Roseitalea-porphyridii (paromita98/RECONSTRUCTION-OF-GENOME-SCALE-METABOLIC-MODEL): chlorophyll cycle
Organism: Roseitalea porphyridii
5 reactions.

- H+ + Phytyl diphosphate + Chlorophyllide <-> PPi + Chlorophyll a in the cytosol. chlorophyllide-a:phytyl-diphosphate phytyltransferase (EC 2.5.1.62), no gene assigned.
- H+ + O2 + NADPH + 7-Hydroxychlorophyllide a -> 2 H2O + NADP + Chlorophyllide b in the cytosol. 7(1)-hydroxychlorophyllide-a,NADPH:oxygen 7(1)-oxidoreductase (EC 1.14.13.122, 1.13.12.14), no gene assigned.
- NAD + 7-Hydroxychlorophyllide a <-> H+ + NADH + Chlorophyllide b in the cytosol. 7(1)-hydroxychlorophyllide-a:NAD+ oxidoreductase (EC 1.1.1.294), no gene assigned.
- NADP + 7-Hydroxychlorophyllide a <-> H+ + NADPH + Chlorophyllide b in the cytosol. 7(1)-hydroxychlorophyllide-a:NADP+ oxidoreductase (EC 1.1.1.294), no gene assigned.
- Phytyl diphosphate + Chlorophyllide b <-> PPi + H+ + Chlorophyll b in the cytosol. chlorophyllide-b:phytyl-diphosphate phytyltransferase (EC 2.5.1.62), no gene assigned.